Protein modification > hydroxylation
Lolium perenne, MapMan bin assignment (PLAZA 5.0)

Identifier: 18.9
Parent bin: Protein modification
Child terms with annotated genes: Protein modification > hydroxylation > prolyl hydroxylase (7)

Protein modification > hydroxylation > prolyl hydroxylase (7):
V3.Lp_chr1_0G14194 V3.Lp_chr1_0G7140 V3.Lp_chr1_0G7148 V3.Lp_chr2_0G14114 V3.Lp_chr3_0G1768 V3.Lp_chr4_0G5028 V3.Lp_chr6_0G20718
